Propanoate metabolism in Providencia huaxiensis
Subsystem of 2027290.27 (emmamglass/ProbioticsAndWomensHealth), a genome-scale metabolic model of Providencia huaxiensis. It holds 14 reactions and 19 genes.
The model file names no subsystems; reactions are grouped by the subsystem or pathway that their identifiers have in BiGG, VMH, KEGG or MetaCyc, so a group may be only a fragment of its pathway.
The model names genes by KEGG entries, such as prq:CYG50_09200. These are probably homologs, not this organism's own genes.

1. Glycerone-Phosphate Phosphate-Lyase (Methylglyoxal-Forming) (rxn00748_c), EC 4.2.3.3
   Glycerone-phosphate -> Phosphate + 2-Oxopropanal  (cytosol)
   Genes: prq:CYG50_09200

2. R02528 (rxn26078_c), EC 1.1.1.-
   2-Oxopropanal + NADPH + H+ <-> Acetol + NADP  (cytosol)
   Genes: prq:CYG50_05430

3. ATP:propanoate phosphotransferase (rxn28091_c), EC 2.7.2.1, 2.7.2.15
   Propionate + ATP <-> Propionyl phosphate + ADP  (cytosol)
   Genes: achr:C2U31_11105 or prq:CYG50_02655

4. PTAALT-RXN (rxn28107_c), EC 2.3.1.-, 2.3.1.222, 2.3.1.8
   Phosphate + Propionyl-CoA <-> CoA + Propionyl phosphate  (cytosol)
   Genes: rtg:NCTC13098_06494 or prq:CYG50_02650 or prq:CYG50_19300

5. 2-Oxobutanoate formate lyase (rxn35425_c), EC 2.3.1.-, 2.3.1.54
   2-Oxobutyrate + CoA <-> Formate + Propionyl-CoA  (cytosol)
   Genes: cbn:CbC4_2142 or prq:CYG50_09525 or bhud:A6A11_07110

6. Propanoyl-Coa:Oxaloacetate C-Propanoyltransferase (rxn32739_c), EC 2.3.3.5, 4.1.3.31
   Oxaloacetate + Propionyl-CoA + H2O -> 2-Methylcitrate + CoA + H+  (cytosol)
   Genes: prq:CYG50_01465

7. 2-Hydroxybutane-1,2,3-tricarboxylate hydro-lyase (rxn33492_c), EC 4.2.1.79
   2-Methylcitrate <-> cis-2-Methylaconitate + H2O  (cytosol)
   Genes: prq:CYG50_01460

8. 2-Methylisocitrate Dehydratase (rxn33789_c), EC 4.2.1.99
   H2O + cis-2-Methylaconitate <-> Methylisocitrate  (cytosol)
   Genes: prq:CYG50_22725

9. (2S,3R)-3-Hydroxybutane-1,2,3-tricarboxylate pyruvate-lyase (rxn31866_c), EC 4.1.3.30
   Methylisocitrate <-> Pyruvate + Succinate  (cytosol)
   Genes: prq:CYG50_01470

10. Lactoyl-Coa:Propanoate Coa-Transferase (rxn01056_c), EC 2.8.3.-, 2.8.3.1
   Lactoyl-CoA + Propionate <-> L-Lactate + Propionyl-CoA  (cytosol)
   Genes: prq:CYG50_18790

11. Propionyladenylate:Coa Propionyltransferase (rxn35424_c), EC 6.2.1.1, 6.2.1.17
   CoA + Propionyladenylate <-> AMP + H+ + Propionyl-CoA  (cytosol)
   Genes: tth:TT_C0885 or prq:CYG50_15825

12. Propanoate:CoA ligase (ADP-forming) (rxn00669_c), EC 6.2.1.13
   Propionate + ATP + CoA <-> ADP + Phosphate + Propionyl-CoA  (cytosol)
   Genes: tag:Tagg_0726

13. ATP:propanoate adenyltransferase (rxn35418_c), EC 6.2.1.1, 6.2.1.17
   ATP + Propionate -> Propionyladenylate + PPi  (cytosol)
   Genes: tth:TT_C0885 or prq:CYG50_15825

14. Propane-1,3-diol:NAD+ 1-oxidoreductase (rxn01710_c), EC 1.1.1.1, 1.1.1.202
   Propanal + NADH + H+ <-> Optal + NAD  (cytosol)
   Genes: sfg:AV650_06360

Genes: prq:CYG50_05430, prq:CYG50_09200, prq:CYG50_01465, achr:C2U31_11105, prq:CYG50_02655, cbn:CbC4_2142, prq:CYG50_09525, bhud:A6A11_07110, prq:CYG50_01470, prq:CYG50_18790, tth:TT_C0885, prq:CYG50_15825, rtg:NCTC13098_06494, prq:CYG50_02650, prq:CYG50_19300, tag:Tagg_0726, sfg:AV650_06360, prq:CYG50_01460, prq:CYG50_22725